A KEGG organism pathway
Organism: Metabacillus sediminis (Prokaryotes > Bacteria > Bacilli > Metabacillus)
Projected from a reference pathway through KEGG orthologs, so not all of it need apply to this organism.
Only part of this genome's gene assignments is listed here.

Reactions:
2,5-Diamino-6-(5-phospho-D-ribosylamino)pyrimidin-4(3H)-one => 5-Amino-6-(5'-phosphoribosylamino)uracil. 2,5-Diamino-6-(5-phospho-D-ribosylamino)pyrimidin-4(3H)-one + H2O <=> 5-Amino-6-(5'-phosphoribosylamino)uracil + Ammonia (R03459, EC 3.5.4.26). Catalysed by diaminohydroxyphosphoribosylaminopyrimidine deaminase / 5-amino-6-(5-phosphoribosylamino)uracil reductase: ribD (WCV65_12510).
5-Amino-6-(5'-phosphoribosylamino)uracil => 5-Amino-6-(5'-phospho-D-ribitylamino)uracil. 5-Amino-6-(5'-phospho-D-ribitylamino)uracil + NADP+ <=> 5-Amino-6-(5'-phosphoribosylamino)uracil + NADPH + H+ (R03458, EC 1.1.1.193). Catalysed by diaminohydroxyphosphoribosylaminopyrimidine deaminase / 5-amino-6-(5-phosphoribosylamino)uracil reductase: ribD.
5-Amino-6-(1-D-ribitylamino)uracil + L-3,4-Dihydroxybutan-2-one 4-phosphate => 6,7-Dimethyl-8-(D-ribityl)lumazine. 5-Amino-6-(1-D-ribitylamino)uracil + L-3,4-Dihydroxybutan-2-one 4-phosphate <=> 6,7-Dimethyl-8-(D-ribityl)lumazine + 2 H2O + Orthophosphate (R04457, EC 2.5.1.78). Catalysed by 6,7-dimethyl-8-ribityllumazine synthase: ribE (WCV65_12495).
6,7-Dimethyl-8-(D-ribityl)lumazine => Riboflavin. 2 6,7-Dimethyl-8-(D-ribityl)lumazine <=> Riboflavin + 5-Amino-6-(1-D-ribitylamino)uracil (R00066, EC 2.5.1.9). Catalysed by riboflavin synthase: ribE (WCV65_12505).
Prenol => Dimethylallyl phosphate. Prenol + ATP <=> Dimethylallyl phosphate + ADP (R12897, EC 2.7.1.-). Catalysed by hydroxyethylthiazole kinase: thiM (WCV65_07400).

The pathway described above: Riboflavin metabolism - Metabacillus sediminis
KEGG pathway msee00740
Class: Metabolism > Metabolism of cofactors and vitamins

Modules complete in this genome:
Riboflavin biosynthesis, plants and bacteria, GTP => riboflavin/FMN/FAD (M00125)
